Organism: Volvox carteri
Source: VcarteriCyc enzyme list, placed on PMN pathways by enzyme name (computationally predicted pathway/genome database)

Steps:
1. α-D-galactopyranose + ATP => H+ + α-D-galactose 1-phosphate + ADP (EC 2.7.1.6)
   enzyme: galactokinase, encoded by Vocar.0063s0018, Vocar.0003s0331
2. H+ + α-D-galactose 1-phosphate + UTP => UDP-α-D-galactose + diphosphate (EC 2.7.7.10, 2.7.7.64)
   no enzyme is linked to this step in the database
3. UDP-α-D-galactose <=> UDP-α-D-glucose (EC 5.1.3.2)
   enzyme: UDP-glucose 4-epimerase, encoded by Vocar.0008s0361, Vocar.0025s0149

Genes (4): Vocar.0063s0018, Vocar.0003s0331, Vocar.0008s0361, Vocar.0025s0149

The pathway described above is: D-galactose detoxification

Identifier: PWY-3821
Synonyms: UDP-D-galatose biosynthesis (from D-galactose)
Pathway class: Detoxification
Linked pathways: UDP-α-D-glucose -> UDP-α-D-xylose biosynthesis -> sucrose biosynthesis I (from photosynthesis)
Evidence in the reference record: computational

Summary (from the reference record of this pathway):
Even at low concentrations, free galactose and its derivatives are toxic to plants. This has been shown to be due to the inhibition of incorporation of glucose into cellulose, which in turns results in an inhibition of elongation of growth. However the molecular basis galactose toxicity is unclear. Feeding inhibitory concentrations of external galactose to intact roots is linked to an increase in galactose-1-phosphate but a decrease of UDP-galactose. It was shown that galactose-1-phosphate can act as a competitive inhibitor of UTP:glucose-1-phosphate uridyl transferase thereby inhibiting the formation of UDP-glucose, a precursor of cellulose biosynthesis (note that it was subsequently argued that the concentration of galactose-1-phosphate used in the experiment is unlikely to be physiological [PMID 9225860]. Other studies using galactose-resistant cell lines offered UDP-galactose as the main toxic metabolite (resistant lines were characterized by increased levels of UDP-galactose-4-epimerase). Irrespective of the exact mode of toxicity, plants must exercise a tight control over the levels of free galactose and its phosphorylated derivatives. Although galactose degradation is often understood to occur via the transfer of the UDP moiety of UDP-glucose to galactose-1-phosphate to form UDP-galactose (Leloir pathway, see galactose degradation I (Leloir pathway)), the degradation of galactose has also been shown in plants to occur via the conversion of galactose-1-phosphate to UDP-galactose by an uridyltransferase using UTP as uridine diphosphate source. The uridylation of galactose-1-phosphate is followed by the epimerization of UDP-galactose into UDP-glucose which is thought to play a central role as 'branch point' metabolite (formation of glucose-1-phosphate for energy needs, synthesis of transportable sucrose, or cell-wall synthesis in developing seedlings).
